Organism: Trifolium pratense
Source: MapMan bin assignment (PLAZA 5.0)

Genes assigned to this bin (1):
- TPR.G14069

MapMan bin: Coenzyme metabolism > tetrapyrrol biosynthesis > siroheme biosynthesis > sirohydrochlorin ferrochelatase
Identifier: 7.12.3.2
Parent bin: Coenzyme metabolism > tetrapyrrol biosynthesis > siroheme biosynthesis
